Organism: Canis familiaris

Inferred computationally, by protein orthology, from the curated human pathway; names of forms and residue numbers follow that pathway's proteins.

Steps, following the curated links (steps without a link are placed after those that make their inputs):

Reaction 1: PXLP-SGPL1 cleaves sphingoid-1-phosphates
Inputs: S1P,SPAP
Outputs: PETA + HXAL,HD2NAL
Location: cytosol
Catalysed by: PXLP-SGPL1 [endoplasmic reticulum membrane], sphinganine-1-phosphate aldolase activity (EC 4.1.2.27)
Where:
  S1P,SPAP = any of C18-S1P, SPAP
  C18-S1P = sphingosine 1-phosphate(1-)
  SPAP = sphinganine 1-phosphate(1-)
  PETA = O-phosphoethanolamine
  HXAL,HD2NAL = any of HXAL, HD2NAL
  HXAL = hexadecanal
  HD2NAL = trans-hexadec-2-enal
  PXLP-SGPL1: with N6-pyridoxal phosphate-L-lysine at 353
Evidence (PubMed): 11018465, 18558101, 30635364, 30090628
Follows, from another pathway: SPHK1 phosphorylates sphingoid; SPHK2 phosphorylates sphingoid
Leads to: step 4, step 2, step 3

Reaction 2: ALDH3A2-1 oxidises HD2NAL to PALM
Inputs: NAD + H2O + HD2NAL
Outputs: H+ + NADH + PALM
Location: cytosol
Catalysed by: ALDH3A2-1 dimer [endoplasmic reticulum membrane], aldehyde dehydrogenase (NAD+) activity (EC 1.2.1.3)
Where:
  PALM = hexadecanoate
  ALDH3A2-1 dimer = complex of 2 ALDH3A2-1
Evidence (PubMed): 9133646, 8528251, 19965611, 9829906, 11306053, 22633490, 17510064

Reaction 3: ALDH3B1 oxidises HXAL to PALM
Inputs: HXAL + NAD + H2O
Outputs: H+ + NADH + PALM
Location: cytosol
Catalysed by: ALDH3B1(1-465) {S-palmitoyl-L-cysteine at 463, S-geranylgeranyl-L-cysteine at 465} [plasma membrane], aldehyde dehydrogenase [NAD(P)+] activity (EC 1.2.1.5)
Evidence (PubMed): 23721920, 20699116, 17382292

Reaction 4: ALDH3B2 oxidises HXAL to PALM
Inputs: NAD [cytosol] + H2O [cytosol] + HXAL [lipid droplet]
Outputs: PALM [lipid droplet] + H+ [cytosol] + NADH [cytosol]
Catalysed by: Homologues of ALDH3B2 [lipid droplet], aldehyde dehydrogenase [NAD(P)+] activity (EC 1.2.1.5)
Where:
  Homologues of ALDH3B2 = any of ALDH3B1(1-385) {S-geranylgeranyl-L-cysteine at 382}, ALDH3B2 (LOC611806)
  ALDH3B2 (LOC611806): with S-geranylgeranyl-L-cysteine at 382
Evidence (PubMed): 23721920, 25286108

Reaction 5: PLPP1 dephosphorylates extracellular sphingosine-1-phosphate
Inputs: H2O [extracellular region] + C18-S1P [extracellular region]
Outputs: sphingosine [cytoplasm] + Pi [extracellular region]
Catalysed by: PLPP1 [plasma membrane], sphingosine-1-phosphate phosphatase activity
Evidence (PubMed): 17379599, 25814022, 9705349
Follows, from another pathway: SPNS2,MFSD2B transport S1P from cytosol to extracellular region; ABCC1,ABCG2 transport C18-S1P to extracellular region

Reaction 6: ACER2 hydrolyzes ceramide (Golgi)
Inputs: ceramide [Golgi membrane] + H2O [cytosol]
Outputs: SPG [cytosol] + RCOO- [cytosol]
Catalysed by: ACER2 [Golgi membrane], N-acylsphingosine amidohydrolase activity (EC 3.5.1.23)
Where:
  ceramide = N-acylsphingoid
  SPG = sphingoid base(1+)
  RCOO- = fatty acid anion
Evidence (PubMed): 16940153, 26286360, 32498325, 20089856, 31817238, 29229990, 18619555

Reaction 7: PLPP1,2,3 dephosphorylate cytosolic sphingosine-1-phosphate
Inputs: C18-S1P [cytosol] + H2O [cytosol]
Outputs: sphingosine [cytoplasm] + Pi [cytosol]
Catalysed by: LPP [plasma membrane], sphingosine-1-phosphate phosphatase activity
Where:
  LPP = any of PLPP1, PLPP2, PLPP3
Evidence (PubMed): 32887262, 25814022, 9705349
Follows, from another pathway: SPHK1 phosphorylates sphingoid; SPHK2 phosphorylates sphingoid
Leads on, in another pathway, to: SPHK2 phosphorylates sphingoid; SPHK1 phosphorylates sphingoid

Reaction 8: ACER1 hydrolyzes ceramide (endoplasmic reticulum)
Inputs: ceramide [endoplasmic reticulum membrane] + H2O [cytosol]
Outputs: SPG [cytosol] + RCOO- [cytosol]
Catalysed by: ACER1 [endoplasmic reticulum membrane], N-acylsphingosine amidohydrolase activity (EC 3.5.1.23)
Evidence (PubMed): 26286360, 32498325, 27126290, 17713573, 31817238, 18619555
Follows, from another pathway: DEGS1 dehydrogenates dihydroceramide; SMPD4 hydrolyzes sphingomyelin (ER membrane)
Leads on, in another pathway, to: SPHK2 phosphorylates sphingoid; SPHK1 phosphorylates sphingoid

Reaction 9: ACER3 hydrolyzes phytoceramide
Inputs: H2O [cytosol] + phytoceramide-C16 [endoplasmic reticulum membrane]
Outputs: phytosphingosine [cytosol] + RCOO- [cytosol]
Catalysed by: ACER3:Ca2+:Zn2+ [endoplasmic reticulum membrane], N-acylsphingosine amidohydrolase activity (EC 3.5.1.23)
Where:
  phytoceramide-C16 = N-acylphytosphingosine
  ACER3:Ca2+:Zn2+ = complex of Ca2+, ACER3, Zn2+
Evidence (PubMed): 26286360, 32498325, 20068046, 31817238, 11356846, 18619555, 30575723
Follows, from another pathway: DEGS2 oxygenates dihydroceramide

Reaction 10: SGPP1,2 dephosphorylate sphingoid-1-phosphates
Inputs: H2O [cytosol] + S1P [cytoplasm]
Outputs: SPG [cytosol] + Pi [cytosol]
Catalysed by: SGPP [endoplasmic reticulum membrane], sphingosine-1-phosphate phosphatase activity
Where:
  S1P = sphingoid 1-phosphate(1-)
  SGPP = any of SGPP1, SGPP2
Evidence (PubMed): 12815058, 16782891, 12411432
Follows, from another pathway: SPHK1 phosphorylates sphingoid; SPHK2 phosphorylates sphingoid

Participating genes (12): A0A8I3S2H0, ACER1, ACER2, ACER3, ALDH3B1, LOC611806, PLPP1, PLPP2, PLPP3, SGPL1, SGPP1, SGPP2

Pathway: Sphingolipid catabolism
Reactome R-CFA-9845614; GO: sphingolipid catabolic process (GO:0030149)

Part of: Sphingolipid metabolism

Evidence (PubMed): 20919643